FMN biosynthesis in Vibrio quintilis

Class: Cofactor biosynthesis. Proteins placed by automatic annotation (unreviewed entries).

Sub-pathway: FMN from riboflavin (ATP route)
Step 1 of 1: riboflavin kinase (EC 2.7.1.26); FAD synthase (EC 2.7.7.2). Genes: ribF (VQ7734_00971, A0A1M7YRK0)
  riboflavin + ATP = FMN + ADP + H(+) [RHEA:14357]
  FMN + ATP + H(+) = FAD + diphosphate [RHEA:17237]
